Pathway: gemcitabine pharmacokinetics pathway
Species: Sus scrofa
Database: Rat Genome Database Pathway Ontology annotations
Description: The pathway of processing - absorption, distribution, metabolism or elimination of gemcitabine. Gemcitabine is a cytidine analogue administered as a prodrug for the treatment of certain cancers. The diphosphate form is an inhibitor of ribonucleotide reductases, essential enzymes of deoxyribonucleotide synthesis. Genetic variations can result in changes in the availability of the drug.
Identifier: PW:0000759
Parent terms: is a gemcitabine pathway
Evidence codes: ISO sequence orthology

Genes annotated directly: ISO from SMPDB (13):
CMPK1 CTPS1 DCK DCTD NME1 NT5C RRM1 RRM2 RRM2B SLC28A1 SLC28A3 SLC29A1 TYMS
